# SCARF1
Organism: Bos taurus

Ligands in cell-cell communication lists:
1. CALR (Calreticulin): listed by ConnectomeDB2025; inferred from the human pair; PMID 15371419
2. HSP90B1 (Endoplasmin): listed by ConnectomeDB2025; inferred from the human pair; PMID 15371419